Organism: Mus musculus (translated from human by orthology)

Regulation collected from pathway and interaction resources:
Signalling regulators without a cited paper, each activates [this gene product]: Th [HPMR, Wang]
E2f4 (Transcription factor E2F4) regulates transcription of [this gene product] [HTRIdb; PMID 17531812]
Binding partners, no direction known: Gna12 [HPRD, SPIKE; PMID 12623966, 16189514]; Gna13 [HPRD, SPIKE; PMID 12623966, 16189514]; Ncs1 [HPRD, SPIKE; PMID 12351722, 16189514]

Target: Drd5
Identifier: Q8BLD9
Protein name: Dopamine receptor D5